Asparagine biosynthesis in Magnetospirillum magneticum AMB-1

Genome GCF_000009985.1 (Alphaproteobacteria); 1 of 2 orthologous groups present.

- AsnB, Asparagine synthetase B (glutamine-hydrolyzing) (COG0367; EC 6.3.5.4): AMB_RS00215 (WP_011382489.1, 585 aa), AMB_RS00530 (WP_011382552.1, 627 aa), AMB_RS00600 (WP_011382566.1, 639 aa), AMB_RS06425 (WP_011383678.1, 585 aa), AMB_RS07380 (WP_011383872.1, 624 aa), AMB_RS20340 (WP_043745402.1, 635 aa)
  L-aspartate + L-glutamine + ATP + H2O = L-asparagine + L-glutamate + AMP + diphosphate + H(+)
Not found in this genome: AsnA (COG2502)
